Type IV secretion system in Pseudorhizobium banfieldiae NT-26

Genome GCF_000967425.1 (Alphaproteobacteria); 8 of 18 orthologous groups present.

- VirB2, Type IV secretion/DNA transfer system pilin VirB2/TrbC (COG3838): NT26_RS20875 (WP_052642572.1, 115 aa), NT26_RS21800 (WP_052642869.1, 96 aa)
- VirB3, Type IV secretion system core protein VirB3 (COG3702): NT26_RS20870 (WP_081950740.1, 99 aa), NT26_RS21795 (WP_052642867.1, 92 aa)
- VirB4, Type IV secretion system ATPase VirB4 (COG3451): NT26_RS20865 (WP_052642570.1, 819 aa), NT26_RS21790 (WP_052642865.1, 801 aa)
- VirB6, Type IV secretion/DNA transfer system core protein VirB6, VirB6//TrbL family (COG3704): NT26_RS20845 (WP_052642566.1, 342 aa), NT26_RS21745 (WP_052642847.1, 341 aa)
- VirB8, Type IV secretion/DNA transfer system core protein VirB8 (COG3736): NT26_RS20840 (WP_037093755.1, 230 aa), NT26_RS21770 (WP_052642856.1, 215 aa)
- VirB9, Type IV secretion/DNA transfer system protein VirB9/TraO/TrbG/CagX (COG3504): NT26_RS20835 (WP_037093757.1, 270 aa), NT26_RS21765 (WP_152338688.1, 233 aa)
- VirB10, Type IV secretion/DNA transfer system protein VirB10/TraF (COG2948): NT26_RS20830 (WP_052642564.1, 403 aa), NT26_RS21760 (WP_052642854.1, 441 aa)
- VirD4, Type IV secretion/DNA transfer system ATPase VirD4/TraG/TraD (COG3505): NT26_RS20820 (WP_052642560.1, 695 aa), NT26_RS21660 (WP_052642820.1, 655 aa)
Not found in this genome: VirB1 (COG6031), VirB5 (COG6032), VirB7 (COG6033), VirB11 (COG0630), VirD2 (COG3843), VirJ (COG3946), TraF (COG4959), TrbD (COG5268), TrbF (COG3701), TrbL (COG3846)
